Organism: Ralstonia pseudosolanacearum GMI1000, genome GCF_000009125.1 (Betaproteobacteria); 4 of 4 orthologous groups of one pathway present.

- ProB, Glutamate 5-kinase (COG0263; EC 2.7.2.11): RS_RS14095 (WP_011002726.1, 374 aa)
- ProA, Gamma-glutamyl phosphate reductase (COG0014; EC 1.2.1.41): RS_RS13715 (WP_011002648.1, 426 aa)
- ProC, Pyrroline-5-carboxylate reductase (COG0345; EC 1.5.1.2): RS_RS13440 (WP_011002594.1, 274 aa)
- OCDMu, Ornithine cyclodeaminase (COG2423; EC 4.3.1.12): RS_RS16795 (WP_011003234.1, 334 aa), RS_RS19175 (WP_011003730.1, 340 aa), RS_RS19480 (WP_011003788.1, 349 aa)

Pathway or system: Proline biosynthesis.
